Gap junction trafficking and regulation

Organism: Gallus gallus
Source: Reactome R-GGA-157858

Inferred computationally, by protein orthology, from the curated human pathway; names of forms and residue numbers follow that pathway's proteins.

PMID: 15094346, 11146276, 15033577, 17108328, 11737941, 8522583, 15033576, 9861669, 8665925

Parent pathway: Membrane Trafficking
Contains the pathways:
- Gap junction trafficking
- Regulation of gap junction activity

Genes (sub-pathways included) (26): AP2M1, CLTA, CLTB, CLTC, CLTCL1, DAB2, DNM1, GJA1, GJA10, GJA3, GJA4, GJA5, GJA8, GJA9, GJB1, GJB2, GJB3, GJB5, GJB6, GJC1, GJC2, GJD2, GJD4, MYO6, SRC, TJP1